Organism: Halomonas campaniensis. Proteins placed by automatic annotation (unreviewed entries).

Sub-pathway: prephenate from chorismate
Step 1 of 1: chorismate mutase (EC 5.4.99.5); prephenate dehydratase (EC 4.2.1.51). Genes: JI62_18260 (A0A246RWC7), BDK63_003375 (A0A7W5PCY9)
  chorismate = prephenate [RHEA:13897]
  prephenate + H(+) = 3-phenylpyruvate + CO2 + H2O [RHEA:21648]

Pathway: prephenate biosynthesis (metabolic intermediate biosynthesis) in Halomonas campaniensis.
